A KEGG organism pathway
Organism: Bifidobacterium thermophilum (Prokaryotes > Bacteria > Actinomycetota > Bifidobacterium)
Projected from a reference pathway through KEGG orthologs, so not all of it need apply to this organism.

Reaction sequence 1:
(1) D-Glucose 1-phosphate => dTDP-glucose. dTTP + D-Glucose 1-phosphate <=> Diphosphate + dTDP-glucose (R02328, EC 2.7.7.24). Catalysed by glucose-1-phosphate thymidylyltransferase: D805_0374.
(2) dTDP-glucose => dTDP-4-oxo-6-deoxy-D-glucose. dTDP-glucose <=> dTDP-4-oxo-6-deoxy-D-glucose + H2O (R06513, EC 4.2.1.46). Catalysed by dTDP-glucose 4,6-dehydratase: D805_0372.
(3) dTDP-4-oxo-6-deoxy-D-glucose <=> dTDP-4-dehydro-beta-L-rhamnose (R06514, EC 5.1.3.13). Catalysed by dTDP-4-dehydrorhamnose 3,5-epimerase/reductase: D805_0373.
(4) dTDP-4-dehydro-beta-L-rhamnose => dTDP-L-rhamnose. dTDP-L-rhamnose + NADP+ <=> dTDP-4-dehydro-beta-L-rhamnose + NADPH + H+ (R02777, EC 1.1.1.133). Catalysed by dTDP-4-dehydrorhamnose 3,5-epimerase/reductase: D805_0373.

Further reactions:
* D-Mannose 1-phosphate <=> GDP-mannose. GTP + D-Mannose 1-phosphate <=> Diphosphate + GDP-mannose (R00885, EC 2.7.7.13). Catalysed by mannose-1-phosphate guanylyltransferase: D805_0323.
* D-Glucose 1-phosphate <=> UDP-glucose. UTP + D-Glucose 1-phosphate <=> Diphosphate + UDP-glucose (R00289, EC 2.7.7.9). Catalysed by UTP--glucose-1-phosphate uridylyltransferase: D805_1040.
* N-Acetyl-alpha-D-glucosamine 1-phosphate => UDP-N-acetyl-alpha-D-glucosamine. UTP + N-Acetyl-alpha-D-glucosamine 1-phosphate <=> Diphosphate + UDP-N-acetyl-alpha-D-glucosamine (R00416, EC 2.7.7.23). Catalysed by bifunctional UDP-N-acetylglucosamine pyrophosphorylase / glucosamine-1-phosphate N-acetyltransferase: glmU (D805_1734).

The pathway described above: O-Antigen nucleotide sugar biosynthesis - Bifidobacterium thermophilum
KEGG pathway btp00541
Class: Metabolism > Glycan biosynthesis and metabolism

Modules complete in this genome:
* dTDP-L-Rha biosynthesis, Glc-1P => dTDP-L-Rha (M00793)
